A KEGG organism pathway
Organism: Sodalis glossinidius (Prokaryotes > Bacteria > Enterobacteria > Sodalis)
The steps and any description are KEGG's general ones. This genome's genes are matched to them by orthology.

Reaction sequence 1 (genes listed for only part of it)
1. Ammonia => L-Glutamine. ATP + L-Glutamate + Ammonia <=> ADP + Orthophosphate + L-Glutamine (R00253, EC 6.3.1.2). Catalysed by glutamine synthetase: SG1902, SG2230.
2. L-Glutamine => Carbamoyl phosphate. 2 ATP + L-Glutamine + HCO3- + H2O <=> 2 ADP + Orthophosphate + L-Glutamate + Carbamoyl phosphate (R00575, EC 6.3.5.5). Catalysed by carbamoyl-phosphate synthase large subunit: SG0420; carbamoyl-phosphate synthase small subunit: SG0419.
3. Carbamoyl phosphate => L-Citrulline. Carbamoyl phosphate + L-Ornithine <=> Orthophosphate + L-Citrulline (R01398, EC 2.1.3.3). Catalysed by ornithine carbamoyltransferase: SG2113.
4. L-Citrulline => N-(L-Arginino)succinate. Reaction R01954. No gene is listed for this step.
5. N-(L-Arginino)succinate => L-Arginine. N-(L-Arginino)succinate <=> Fumarate + L-Arginine (R01086, EC 4.3.2.1). Catalysed by argininosuccinate lyase: SG2159.
6. L-Arginine => CO2 + Ammonia. Reaction R13308. No gene is listed for this step.

Further reactions
  N-Acetyl-L-glutamate => N-Acetyl-L-glutamate 5-phosphate. ATP + N-Acetyl-L-glutamate <=> ADP + N-Acetyl-L-glutamate 5-phosphate (R02649, EC 2.7.2.8). Catalysed by acetylglutamate kinase: SG2160.
  N-Acetyl-L-citrulline => L-Citrulline. N-Acetyl-L-citrulline + H2O <=> Acetate + L-Citrulline (R09107, EC 3.5.1.16). Catalysed by acetylornithine deacetylase: SG2161.
  N-Acetylornithine => L-Ornithine. N-Acetylornithine + H2O <=> Acetate + L-Ornithine (R00669, EC 3.5.1.16). Catalysed by acetylornithine deacetylase: SG2161.
  L-Glutamate <=> Ammonia. L-Glutamate + NAD+ + H2O <=> 2-Oxoglutarate + Ammonia + NADH + H+ (R00243, EC 1.4.1.3). Catalysed by glutamate dehydrogenase (NAD(P)+): SG0175.
  L-Glutamate <=> Ammonia. L-Glutamate + NADP+ + H2O <=> 2-Oxoglutarate + Ammonia + NADPH + H+ (R00248, EC 1.4.1.3). Catalysed by glutamate dehydrogenase (NAD(P)+): SG0175.
  2-Oxoglutarate => L-Glutamate. L-Alanine + 2-Oxoglutarate <=> Pyruvate + L-Glutamate (R00258, EC 2.6.1.2). Catalysed by alanine-synthesizing transaminase: SG1602.
  2-Oxoglutarate => L-Glutamate. L-Aspartate + 2-Oxoglutarate <=> Oxaloacetate + L-Glutamate (R00355, EC 2.6.1.1). Catalysed by aspartate aminotransferase: SG1006.

The pathway described above: Arginine biosynthesis - Sodalis glossinidius
KEGG pathway sgl00220
Class: Metabolism > Amino acid metabolism
